One subsystem of EMBL GEMs Gilvimarinus chinensis DSM 19667, a genome-scale metabolic model of Gilvimarinus chinensis DSM 19667: 11 reactions and 13 genes.
The model file names no subsystems; reactions are grouped by the subsystem or pathway that their identifiers have in BiGG, VMH, KEGG or MetaCyc, so a group may be only a fragment of its pathway.

1. Aspartate-semialdehyde dehydrogenase, EC 1.2.1.11
   L-Aspartate 4-semialdehyde + NADP+ + Phosphate <=> 4-Phospho-L-aspartate + H+ + NADPH  (cytosol)
   Genes: WP_020210440.1

2. Aspartate kinase, EC 2.7.2.4
   L-Aspartate + ATP <=> 4-Phospho-L-aspartate + ADP  (cytosol)
   Genes: WP_020209340.1 or WP_020209720.1 or WP_020210793.1

3. L-allo-threonine dehydrogenase, EC 1.1.1.381
   L-Allo-threonine + NADP+ <=> L-2-Amino-3-oxobutanoate + H+ + NADPH  (cytosol)
   Genes: WP_020209624.1

4. Dihydrodipicolinate synthase
   L-Aspartate 4-semialdehyde + Pyruvate => 2,3-Dihydrodipicolinate + H+ + 2 H2O  (cytosol)
   Genes: WP_020210516.1

5. Dihydrodipicolinate reductase (NADPH), EC 1.3.1.26
   2,3-Dihydrodipicolinate + H+ + NADPH => NADP+ + 2,3,4,5-Tetrahydrodipicolinate  (cytosol)
   Genes: WP_020207992.1

6. Tetrahydrodipicolinate succinylase, EC 2.3.1.117
   H2O + Succinyl-CoA + 2,3,4,5-Tetrahydrodipicolinate => CoA + N-Succinyl-2-L-amino-6-oxoheptanedioate  (cytosol)
   Genes: WP_020209192.1

7. Succinyldiaminopimelate transaminase, EC 2.6.1.17
   2-Oxoglutarate + N-Succinyl-LL-2,6-diaminoheptanedioate <=> L-Glutamate + N-Succinyl-2-L-amino-6-oxoheptanedioate  (cytosol)
   Genes: WP_020209195.1

8. Succinyl-diaminopimelate desuccinylase, EC 3.5.1.18
   H2O + N-Succinyl-LL-2,6-diaminoheptanedioate => LL-2,6-Diaminoheptanedioate + Succinate  (cytosol)
   Genes: WP_020210499.1

9. Diaminopimelate epimerase, EC 5.1.1.7
   LL-2,6-Diaminoheptanedioate <=> Meso-2,6-Diaminoheptanedioate  (cytosol)
   Genes: WP_020210750.1

10. Diaminopimelate decarboxylase, EC 4.1.1.20
   Meso-2,6-Diaminoheptanedioate + H+ => CO2 + L-Lysine  (cytosol)
   Genes: WP_020210751.1

11. Threonine synthase, EC 4.2.3.1
   H2O + O-Phospho-L-homoserine => Phosphate + L-Threonine  (cytosol)
   Genes: WP_020209069.1

Genes: WP_020210440.1, WP_020209340.1, WP_020209720.1, WP_020210793.1, WP_020209624.1, WP_020210751.1, WP_020210750.1, WP_020207992.1, WP_020210516.1, WP_020210499.1, WP_020209195.1, WP_020209192.1, WP_020209069.1

Subsystem: Threonine and Lysine Metabolism